DNA damage response > homologous recombination repair (HR) > single-strand annealing (SSA) pathway > protein factor (XRCC2)
Marchantia polymorpha, MapMan bin assignment (MapMan store resource 538)

Identifier: 14.3.6.3
Parent bin: DNA damage response > homologous recombination repair (HR) > single-strand annealing (SSA) pathway

Genes assigned to this bin (1):
- mapoly0070s0006
